L-histidine degradation into L-glutamate in Fasciolopsis buskii

Class: Amino-acid degradation. Proteins placed by automatic annotation (unreviewed entries).

Sub-pathway: N-formimidoyl-L-glutamate from L-histidine
Step 1 of 3: histidine ammonia-lyase (EC 4.3.1.3). Genes: FBUS_01946 (A0A8E0VJQ5)
  L-histidine = trans-urocanate + NH4(+) [RHEA:21232]
Step 3 of 3: imidazolonepropionase (EC 3.5.2.7). Genes: FBUS_07924 (A0A8E0VJU6)
  4-imidazolone-5-propanoate + H2O = N-formimidoyl-L-glutamate [RHEA:23660]

Not placed at a step:
Other members. Genes: FBUS_02932 (A0A8E0RY12)
